Organism: Nothobranchius furzeri. Proteins placed by automatic annotation (unreviewed entries).

Member: diacylglycerol kinase (ATP) (EC 2.7.1.107). Genes: ENSNFUG00015006240.1 (A0A1A8UTR0), DGKD (A0A8C6NKA8)
  a 1,2-diacyl-sn-glycerol + ATP = a 1,2-diacyl-sn-glycero-3-phosphate + ADP + H(+) [RHEA:10272]
  1,2-di-(9Z-octadecenoyl)-sn-glycerol + ATP = 1,2-di-(9Z-octadecenoyl)-sn-glycero-3-phosphate + ADP + H(+) [RHEA:40327]
Member: diacylglycerol kinase (ATP) (EC 2.7.1.107). Genes: DGKI (A0A8C6LA81), DGKZ (A0A8C6PME8)
  a 1,2-diacyl-sn-glycerol + ATP = a 1,2-diacyl-sn-glycero-3-phosphate + ADP + H(+) [RHEA:10272]
  1,2-di-(9Z-octadecenoyl)-sn-glycerol + ATP = 1,2-di-(9Z-octadecenoyl)-sn-glycero-3-phosphate + ADP + H(+) [RHEA:40327]
  1-octadecanoyl-2-(5Z,8Z,11Z,14Z-eicosatetraenoyl)-sn-glycerol + ATP = 1-octadecanoyl-2-(5Z,8Z,11Z,14Z-eicosatetraenoyl)-sn-glycero-3-phosphate + ADP + H(+) [RHEA:40323]
Member: diacylglycerol kinase (ATP) (EC 2.7.1.107). Genes: LOC107389555 (A0A1A7ZP65), DGKB (A0A1A8AZW2), DGKA (A0A8C6PG79)
  a 1,2-diacyl-sn-glycerol + ATP = a 1,2-diacyl-sn-glycero-3-phosphate + ADP + H(+) [RHEA:10272]
  1,2-di-(9Z-octadecenoyl)-sn-glycerol + ATP = 1,2-di-(9Z-octadecenoyl)-sn-glycero-3-phosphate + ADP + H(+) [RHEA:40327]
  1-octadecanoyl-2-(5Z,8Z,11Z,14Z-eicosatetraenoyl)-sn-glycerol + ATP = 1-octadecanoyl-2-(5Z,8Z,11Z,14Z-eicosatetraenoyl)-sn-glycero-3-phosphate + ADP + H(+) [RHEA:40323]
  1,2-didecanoyl-sn-glycerol + ATP = 1,2-didecanoyl-sn-glycero-3-phosphate + ADP + H(+) [RHEA:43428]
Member: diacylglycerol kinase (ATP) (EC 2.7.1.107); alkylglycerol kinase (EC 2.7.1.93). Genes: DGKA (A0A8C6VUL0)
  a 1,2-diacyl-sn-glycerol + ATP = a 1,2-diacyl-sn-glycero-3-phosphate + ADP + H(+) [RHEA:10272]
  1,2-di-(9Z-octadecenoyl)-sn-glycerol + ATP = 1,2-di-(9Z-octadecenoyl)-sn-glycero-3-phosphate + ADP + H(+) [RHEA:40327]
  1-octadecanoyl-2-(5Z,8Z,11Z,14Z-eicosatetraenoyl)-sn-glycerol + ATP = 1-octadecanoyl-2-(5Z,8Z,11Z,14Z-eicosatetraenoyl)-sn-glycero-3-phosphate + ADP + H(+) [RHEA:40323]
  1,2-didecanoyl-sn-glycerol + ATP = 1,2-didecanoyl-sn-glycero-3-phosphate + ADP + H(+) [RHEA:43428]
  a 1-O-alkyl-sn-glycerol + ATP = a 1-O-alkyl-sn-glycero-3-phosphate + ADP + H(+) [RHEA:16937]
  1-O-hexadecyl-sn-glycerol + ATP = 1-O-hexadecyl-sn-glycero-3-phosphate + ADP + H(+) [RHEA:41672]
  1-O-alkyl-2-acyl-sn-glycerol + ATP = 1-O-alkyl-2-acyl-sn-glycero-3-phosphate + ADP + H(+) [RHEA:44072]
  1-O-hexadecyl-2-acetyl-sn-glycerol + ATP = 1-O-hexadecyl-2-acetyl-sn-glycero-3-phosphate + ADP + H(+) [RHEA:41676]
  1-O-hexadecyl-2-(5Z,8Z,11Z,14Z-eicosatetraenoyl)-sn-glycerol + ATP = 1-O-hexadecyl-2-(5Z,8Z,11Z,14Z-eicosatetraenoyl)-sn-glycero-3-phosphate + ADP + H(+) [RHEA:40403]
  1-hexadecanoyl-2-(9Z-octadecenoyl)-sn-glycerol + ATP = 1-hexadecanoyl-2-(9Z-octadecenoyl)-sn-glycero-3-phosphate + ADP + H(+) [RHEA:43416]
  1-O-hexadecyl-2-(9Z-octadecenoyl)-sn-glycerol + ATP = 1-O-hexadecyl-2-(9Z-octadecenoyl)-sn-glycero-3-phosphate + ADP + H(+) [RHEA:40407]
  1,2-dihexadecanoyl-sn-glycerol + ATP = 1,2-dihexadecanoyl-sn-glycero-3-phosphate + ADP + H(+) [RHEA:63324]
  2-(9Z-octadecenoyl)-glycerol + ATP = 2-(9Z-octadecenoyl)-sn-glycero-3-phosphate + ADP + H(+) [RHEA:63328]
Member: diacylglycerol kinase (ATP) (EC 2.7.1.107); alkylglycerol kinase (EC 2.7.1.93). Genes: DGKZ (A0A8C6VX12)
  a 1,2-diacyl-sn-glycerol + ATP = a 1,2-diacyl-sn-glycero-3-phosphate + ADP + H(+) [RHEA:10272]
  1,2-di-(9Z-octadecenoyl)-sn-glycerol + ATP = 1,2-di-(9Z-octadecenoyl)-sn-glycero-3-phosphate + ADP + H(+) [RHEA:40327]
  1-octadecanoyl-2-(5Z,8Z,11Z,14Z-eicosatetraenoyl)-sn-glycerol + ATP = 1-octadecanoyl-2-(5Z,8Z,11Z,14Z-eicosatetraenoyl)-sn-glycero-3-phosphate + ADP + H(+) [RHEA:40323]
  1,2-didecanoyl-sn-glycerol + ATP = 1,2-didecanoyl-sn-glycero-3-phosphate + ADP + H(+) [RHEA:43428]
  1-O-hexadecyl-sn-glycerol + ATP = 1-O-hexadecyl-sn-glycero-3-phosphate + ADP + H(+) [RHEA:41672]
  1-O-alkyl-2-acyl-sn-glycerol + ATP = 1-O-alkyl-2-acyl-sn-glycero-3-phosphate + ADP + H(+) [RHEA:44072]
  a 1-O-alkyl-sn-glycerol + ATP = a 1-O-alkyl-sn-glycero-3-phosphate + ADP + H(+) [RHEA:16937]
  1-O-hexadecyl-2-acetyl-sn-glycerol + ATP = 1-O-hexadecyl-2-acetyl-sn-glycero-3-phosphate + ADP + H(+) [RHEA:41676]
  1-O-hexadecyl-2-(9Z-octadecenoyl)-sn-glycerol + ATP = 1-O-hexadecyl-2-(9Z-octadecenoyl)-sn-glycero-3-phosphate + ADP + H(+) [RHEA:40407]
  1-O-hexadecyl-2-(5Z,8Z,11Z,14Z-eicosatetraenoyl)-sn-glycerol + ATP = 1-O-hexadecyl-2-(5Z,8Z,11Z,14Z-eicosatetraenoyl)-sn-glycero-3-phosphate + ADP + H(+) [RHEA:40403]
  1-hexadecanoyl-2-(9Z-octadecenoyl)-sn-glycerol + ATP = 1-hexadecanoyl-2-(9Z-octadecenoyl)-sn-glycero-3-phosphate + ADP + H(+) [RHEA:43416]
  1,2-di-(5Z,8Z,11Z,14Z)-eicosatetraenoyl-sn-glycerol + ATP = 1,2-di-(5Z,8Z,11Z,14Z)-eicosatetraenoyl-sn-glycero-3-phosphate + ADP + H(+) [RHEA:40351]
  1-hexadecanoyl-2-(5Z,8Z,11Z,14Z-eicosatetraenoyl)-sn-glycerol + ATP = 1-hexadecanoyl-2-(5Z,8Z,11Z,14Z-eicosatetraenoyl)-sn-glycero-3-phosphate + ADP + H(+) [RHEA:40335]
  1-eicosanoyl-2-(5Z,8Z,11Z,14Z)-eicosatetraenoyl-sn-glycerol + ATP = 1-eicosanoyl-2-(5Z,8Z,11Z,14Z)-eicosatetraenoyl-sn-glycero-3-phosphate + ADP + H(+) [RHEA:40331]
  1,2-ditetradecanoyl-sn-glycerol + ATP = 1,2-ditetradecanoyl-sn-glycero-3-phosphate + ADP + H(+) [RHEA:43444]
  1-(9Z-octadecenoyl)-2-hexadecanoyl-sn-glycerol + ATP = 1-(9Z)-octadecenoyl-2-hexadecanoyl-sn-glycero-3-phosphate + ADP + H(+) [RHEA:43420]
  1-octadecanoyl-2-(9Z-octadecenoyl)-sn-glycerol + ATP = 1-octadecanoyl-2-(9Z-octadecenoyl)-sn-glycero-3-phosphate + ADP + H(+) [RHEA:43424]
  1-octadecanoyl-2-(4Z,7Z,10Z,13Z,16Z,19Z-docosahexaenoyl)-sn-glycerol + ATP = 1-octadecanoyl-2-(4Z,7Z,10Z,13Z,16Z,19Z-docosahexaenoyl)-sn-glycero-3-phosphate + ADP + H(+) [RHEA:40359]
Member: diacylglycerol kinase (ATP) (EC 2.7.1.107); alkylglycerol kinase (EC 2.7.1.93). Genes: DGKA (A0A8C6PAM0)
  a 1,2-diacyl-sn-glycerol + ATP = a 1,2-diacyl-sn-glycero-3-phosphate + ADP + H(+) [RHEA:10272]
  1,2-di-(9Z-octadecenoyl)-sn-glycerol + ATP = 1,2-di-(9Z-octadecenoyl)-sn-glycero-3-phosphate + ADP + H(+) [RHEA:40327]
  1-octadecanoyl-2-(5Z,8Z,11Z,14Z-eicosatetraenoyl)-sn-glycerol + ATP = 1-octadecanoyl-2-(5Z,8Z,11Z,14Z-eicosatetraenoyl)-sn-glycero-3-phosphate + ADP + H(+) [RHEA:40323]
  1,2-didecanoyl-sn-glycerol + ATP = 1,2-didecanoyl-sn-glycero-3-phosphate + ADP + H(+) [RHEA:43428]
  1-O-hexadecyl-2-acetyl-sn-glycerol + ATP = 1-O-hexadecyl-2-acetyl-sn-glycero-3-phosphate + ADP + H(+) [RHEA:41676]
  1-O-hexadecyl-sn-glycerol + ATP = 1-O-hexadecyl-sn-glycero-3-phosphate + ADP + H(+) [RHEA:41672]
  1-O-alkyl-2-acyl-sn-glycerol + ATP = 1-O-alkyl-2-acyl-sn-glycero-3-phosphate + ADP + H(+) [RHEA:44072]
  a 1-O-alkyl-sn-glycerol + ATP = a 1-O-alkyl-sn-glycero-3-phosphate + ADP + H(+) [RHEA:16937]
  1-O-hexadecyl-2-(9Z-octadecenoyl)-sn-glycerol + ATP = 1-O-hexadecyl-2-(9Z-octadecenoyl)-sn-glycero-3-phosphate + ADP + H(+) [RHEA:40407]
  1-O-hexadecyl-2-(5Z,8Z,11Z,14Z-eicosatetraenoyl)-sn-glycerol + ATP = 1-O-hexadecyl-2-(5Z,8Z,11Z,14Z-eicosatetraenoyl)-sn-glycero-3-phosphate + ADP + H(+) [RHEA:40403]
  1-hexadecanoyl-2-(9Z-octadecenoyl)-sn-glycerol + ATP = 1-hexadecanoyl-2-(9Z-octadecenoyl)-sn-glycero-3-phosphate + ADP + H(+) [RHEA:43416]
  2-(9Z-octadecenoyl)-glycerol + ATP = 2-(9Z-octadecenoyl)-sn-glycero-3-phosphate + ADP + H(+) [RHEA:63328]
  1,2-dihexadecanoyl-sn-glycerol + ATP = 1,2-dihexadecanoyl-sn-glycero-3-phosphate + ADP + H(+) [RHEA:63324]
Member: diacylglycerol kinase (ATP) (EC 2.7.1.107); alkylglycerol kinase (EC 2.7.1.93). Genes: DGKZ (A0A1A8AXD4)
  a 1,2-diacyl-sn-glycerol + ATP = a 1,2-diacyl-sn-glycero-3-phosphate + ADP + H(+) [RHEA:10272]
  1,2-di-(9Z-octadecenoyl)-sn-glycerol + ATP = 1,2-di-(9Z-octadecenoyl)-sn-glycero-3-phosphate + ADP + H(+) [RHEA:40327]
  1-octadecanoyl-2-(5Z,8Z,11Z,14Z-eicosatetraenoyl)-sn-glycerol + ATP = 1-octadecanoyl-2-(5Z,8Z,11Z,14Z-eicosatetraenoyl)-sn-glycero-3-phosphate + ADP + H(+) [RHEA:40323]
  1,2-didecanoyl-sn-glycerol + ATP = 1,2-didecanoyl-sn-glycero-3-phosphate + ADP + H(+) [RHEA:43428]
  1-O-alkyl-2-acyl-sn-glycerol + ATP = 1-O-alkyl-2-acyl-sn-glycero-3-phosphate + ADP + H(+) [RHEA:44072]
  1-O-hexadecyl-sn-glycerol + ATP = 1-O-hexadecyl-sn-glycero-3-phosphate + ADP + H(+) [RHEA:41672]
  a 1-O-alkyl-sn-glycerol + ATP = a 1-O-alkyl-sn-glycero-3-phosphate + ADP + H(+) [RHEA:16937]
  1-O-hexadecyl-2-acetyl-sn-glycerol + ATP = 1-O-hexadecyl-2-acetyl-sn-glycero-3-phosphate + ADP + H(+) [RHEA:41676]
  1-O-hexadecyl-2-(9Z-octadecenoyl)-sn-glycerol + ATP = 1-O-hexadecyl-2-(9Z-octadecenoyl)-sn-glycero-3-phosphate + ADP + H(+) [RHEA:40407]
  1-O-hexadecyl-2-(5Z,8Z,11Z,14Z-eicosatetraenoyl)-sn-glycerol + ATP = 1-O-hexadecyl-2-(5Z,8Z,11Z,14Z-eicosatetraenoyl)-sn-glycero-3-phosphate + ADP + H(+) [RHEA:40403]
  1-hexadecanoyl-2-(9Z-octadecenoyl)-sn-glycerol + ATP = 1-hexadecanoyl-2-(9Z-octadecenoyl)-sn-glycero-3-phosphate + ADP + H(+) [RHEA:43416]
  1,2-di-(5Z,8Z,11Z,14Z)-eicosatetraenoyl-sn-glycerol + ATP = 1,2-di-(5Z,8Z,11Z,14Z)-eicosatetraenoyl-sn-glycero-3-phosphate + ADP + H(+) [RHEA:40351]
  1-eicosanoyl-2-(5Z,8Z,11Z,14Z)-eicosatetraenoyl-sn-glycerol + ATP = 1-eicosanoyl-2-(5Z,8Z,11Z,14Z)-eicosatetraenoyl-sn-glycero-3-phosphate + ADP + H(+) [RHEA:40331]
  1-hexadecanoyl-2-(5Z,8Z,11Z,14Z-eicosatetraenoyl)-sn-glycerol + ATP = 1-hexadecanoyl-2-(5Z,8Z,11Z,14Z-eicosatetraenoyl)-sn-glycero-3-phosphate + ADP + H(+) [RHEA:40335]
  1,2-ditetradecanoyl-sn-glycerol + ATP = 1,2-ditetradecanoyl-sn-glycero-3-phosphate + ADP + H(+) [RHEA:43444]
  1-(9Z-octadecenoyl)-2-hexadecanoyl-sn-glycerol + ATP = 1-(9Z)-octadecenoyl-2-hexadecanoyl-sn-glycero-3-phosphate + ADP + H(+) [RHEA:43420]
  1-octadecanoyl-2-(9Z-octadecenoyl)-sn-glycerol + ATP = 1-octadecanoyl-2-(9Z-octadecenoyl)-sn-glycero-3-phosphate + ADP + H(+) [RHEA:43424]
  1-octadecanoyl-2-(4Z,7Z,10Z,13Z,16Z,19Z-docosahexaenoyl)-sn-glycerol + ATP = 1-octadecanoyl-2-(4Z,7Z,10Z,13Z,16Z,19Z-docosahexaenoyl)-sn-glycero-3-phosphate + ADP + H(+) [RHEA:40359]
Member: diacylglycerol kinase (ATP) (EC 2.7.1.107). Genes: DGKE (A0A8C6P5H9)
  a 1,2-diacyl-sn-glycerol + ATP = a 1,2-diacyl-sn-glycero-3-phosphate + ADP + H(+) [RHEA:10272]
  1,2-di-(9Z-octadecenoyl)-sn-glycerol + ATP = 1,2-di-(9Z-octadecenoyl)-sn-glycero-3-phosphate + ADP + H(+) [RHEA:40327]
  1-octadecanoyl-2-(9Z,12Z)-octadecadienoyl-sn-glycerol + ATP = 1-octadecanoyl-2-(9Z,12Z-octadecadienoyl)-sn-glycero-3-phosphate + ADP + H(+) [RHEA:40339]
  1-hexadecanoyl-2-(5Z,8Z,11Z,14Z-eicosatetraenoyl)-sn-glycerol + ATP = 1-hexadecanoyl-2-(5Z,8Z,11Z,14Z-eicosatetraenoyl)-sn-glycero-3-phosphate + ADP + H(+) [RHEA:40335]
  1-eicosanoyl-2-(5Z,8Z,11Z,14Z)-eicosatetraenoyl-sn-glycerol + ATP = 1-eicosanoyl-2-(5Z,8Z,11Z,14Z)-eicosatetraenoyl-sn-glycero-3-phosphate + ADP + H(+) [RHEA:40331]
  1,2-di-(5Z,8Z,11Z,14Z)-eicosatetraenoyl-sn-glycerol + ATP = 1,2-di-(5Z,8Z,11Z,14Z)-eicosatetraenoyl-sn-glycero-3-phosphate + ADP + H(+) [RHEA:40351]
  1,2-di-(9Z,12Z-octadecadienoyl)-sn-glycerol + ATP = 1,2-di-(9Z,12Z-octadecadienoyl)-sn-glycero-3-phosphate + ADP + H(+) [RHEA:40355]
Member: diacylglycerol O-acyltransferase (EC 2.3.1.20); retinol O-fatty-acyltransferase (EC 2.3.1.76). Genes: DGAT1 (A0A8C6MMT2)
  1,2-di-(9Z-octadecenoyl)-sn-glycerol + hexadecanoyl-CoA = 1,2-di-(9Z)-octadecenoyl-3-hexadecanoyl-sn-glycerol + CoA [RHEA:38163]
  2,3-di-(9Z)-octadecenoyl-sn-glycerol + (9Z)-octadecenoyl-CoA = 1,2,3-tri-(9Z-octadecenoyl)-glycerol + CoA [RHEA:38439]
  1,3-di-(9Z-octadecenoyl)-glycerol + (9Z)-octadecenoyl-CoA = 1,2,3-tri-(9Z-octadecenoyl)-glycerol + CoA [RHEA:38435]
  an acyl-CoA + a 1,2-diacyl-sn-glycerol = a triacyl-sn-glycerol + CoA [RHEA:10868]
  all-trans-retinol + hexadecanoyl-CoA = all-trans-retinyl hexadecanoate + CoA [RHEA:38175]
  1-O-(9Z-octadecenyl)-glycerol + (9Z)-octadecenoyl-CoA = 1-O-(9Z-octadecyl)-3-(9Z-octadecenoyl)-glycerol + CoA [RHEA:55340]
  hexadecane-1,2-diol + 2 hexadecanoyl-CoA = 1,2-O,O-dihexadecanoyl-1,2-hexadecanediol + 2 CoA [RHEA:38211]
  2-(9Z-octadecenoyl)-glycerol + (9Z)-octadecenoyl-CoA = 1,2-di-(9Z-octadecenoyl)-sn-glycerol + CoA [RHEA:37911]
  1-(9Z-octadecenoyl)-glycerol + (9Z)-octadecenoyl-CoA = 1,2-di-(9Z-octadecenoyl)-glycerol + CoA [RHEA:37915]
  1,2-di-(9Z-octadecenoyl)-sn-glycerol + (9Z)-octadecenoyl-CoA = 1,2,3-tri-(9Z-octadecenoyl)-glycerol + CoA [RHEA:38219]
  hexadecan-1-ol + hexadecanoyl-CoA = hexadecyl hexadecanoate + CoA [RHEA:38167]
  hexadecane-1,2-diol + hexadecanoyl-CoA = 2-hydroxyhexadecyl hexadecanoate + CoA [RHEA:38171]
  1-octadecanoyl-2-(5Z,8Z,11Z,14Z-eicosatetraenoyl)-sn-glycerol + (9Z)-octadecenoyl-CoA = 1-octadecanoyl-2-(5Z,8Z,11Z,14Z)-eicosatetraenoyl-3-(9Z)-octadecenoyl-sn-glycerol + CoA [RHEA:38307]
  1-O-(9Z-octadecyl)-3-(9Z-octadecenoyl)-glycerol + (9Z)-octadecenoyl-CoA = 1-O-(9Z-octadecenyl)-2,3-di-(9Z-octadecenoyl)glycerol + CoA [RHEA:55344]
  13-cis-retinol + hexadecanoyl-CoA = 13-cis-retinyl hexadecanoate + CoA [RHEA:55296]
  2-(9Z-octadecenoyl)-glycerol + hexadecanoyl-CoA = 1-hexadecanoyl-2-(9Z-octadecenoyl)-sn-glycerol + CoA [RHEA:38071]
  all-trans-retinol + an acyl-CoA = an all-trans-retinyl ester + CoA [RHEA:11488]
  1,2-di-(9Z-octadecenoyl)-glycerol + (9Z)-octadecenoate + H(+) = 1,2,3-tri-(9Z-octadecenoyl)-glycerol + H2O [RHEA:38379]
Member: diacylglycerol O-acyltransferase (EC 2.3.1.20); retinol O-fatty-acyltransferase (EC 2.3.1.76). Genes: DGAT1 (A0A8C6PNX3)
  1-octadecanoyl-2-(5Z,8Z,11Z,14Z-eicosatetraenoyl)-sn-glycerol + (9Z)-octadecenoyl-CoA = 1-octadecanoyl-2-(5Z,8Z,11Z,14Z)-eicosatetraenoyl-3-(9Z)-octadecenoyl-sn-glycerol + CoA [RHEA:38307]
  13-cis-retinol + hexadecanoyl-CoA = 13-cis-retinyl hexadecanoate + CoA [RHEA:55296]
  1,2-di-(9Z-octadecenoyl)-sn-glycerol + (9Z)-octadecenoyl-CoA = 1,2,3-tri-(9Z-octadecenoyl)-glycerol + CoA [RHEA:38219]
  hexadecane-1,2-diol + hexadecanoyl-CoA = 2-hydroxyhexadecyl hexadecanoate + CoA [RHEA:38171]
  hexadecane-1,2-diol + 2 hexadecanoyl-CoA = 1,2-O,O-dihexadecanoyl-1,2-hexadecanediol + 2 CoA [RHEA:38211]
  1,2-di-(9Z-octadecenoyl)-glycerol + (9Z)-octadecenoate + H(+) = 1,2,3-tri-(9Z-octadecenoyl)-glycerol + H2O [RHEA:38379]
  1-O-(9Z-octadecenyl)-glycerol + (9Z)-octadecenoyl-CoA = 1-O-(9Z-octadecyl)-3-(9Z-octadecenoyl)-glycerol + CoA [RHEA:55340]
  hexadecan-1-ol + hexadecanoyl-CoA = hexadecyl hexadecanoate + CoA [RHEA:38167]
  1,3-di-(9Z-octadecenoyl)-glycerol + (9Z)-octadecenoyl-CoA = 1,2,3-tri-(9Z-octadecenoyl)-glycerol + CoA [RHEA:38435]
  2-(9Z-octadecenoyl)-glycerol + (9Z)-octadecenoyl-CoA = 1,2-di-(9Z-octadecenoyl)-sn-glycerol + CoA [RHEA:37911]
  1-(9Z-octadecenoyl)-glycerol + (9Z)-octadecenoyl-CoA = 1,2-di-(9Z-octadecenoyl)-glycerol + CoA [RHEA:37915]
  an acyl-CoA + a 1,2-diacyl-sn-glycerol = a triacyl-sn-glycerol + CoA [RHEA:10868]
  all-trans-retinol + hexadecanoyl-CoA = all-trans-retinyl hexadecanoate + CoA [RHEA:38175]
  2,3-di-(9Z)-octadecenoyl-sn-glycerol + (9Z)-octadecenoyl-CoA = 1,2,3-tri-(9Z-octadecenoyl)-glycerol + CoA [RHEA:38439]
  1,2-di-(9Z-octadecenoyl)-sn-glycerol + hexadecanoyl-CoA = 1,2-di-(9Z)-octadecenoyl-3-hexadecanoyl-sn-glycerol + CoA [RHEA:38163]
  all-trans-retinol + an acyl-CoA = an all-trans-retinyl ester + CoA [RHEA:11488]
  2-(9Z-octadecenoyl)-glycerol + hexadecanoyl-CoA = 1-hexadecanoyl-2-(9Z-octadecenoyl)-sn-glycerol + CoA [RHEA:38071]
  1-O-(9Z-octadecyl)-3-(9Z-octadecenoyl)-glycerol + (9Z)-octadecenoyl-CoA = 1-O-(9Z-octadecenyl)-2,3-di-(9Z-octadecenoyl)glycerol + CoA [RHEA:55344]
Member: retinol O-fatty-acyltransferase (EC 2.3.1.76); diacylglycerol O-acyltransferase (EC 2.3.1.20). Genes: DGAT1 (A0A8C6PNP9)
  1,2-di-(9Z-octadecenoyl)-glycerol + (9Z)-octadecenoate + H(+) = 1,2,3-tri-(9Z-octadecenoyl)-glycerol + H2O [RHEA:38379]
  13-cis-retinol + hexadecanoyl-CoA = 13-cis-retinyl hexadecanoate + CoA [RHEA:55296]
  hexadecan-1-ol + hexadecanoyl-CoA = hexadecyl hexadecanoate + CoA [RHEA:38167]
  hexadecane-1,2-diol + hexadecanoyl-CoA = 2-hydroxyhexadecyl hexadecanoate + CoA [RHEA:38171]
  hexadecane-1,2-diol + 2 hexadecanoyl-CoA = 1,2-O,O-dihexadecanoyl-1,2-hexadecanediol + 2 CoA [RHEA:38211]
  1,2-di-(9Z-octadecenoyl)-sn-glycerol + (9Z)-octadecenoyl-CoA = 1,2,3-tri-(9Z-octadecenoyl)-glycerol + CoA [RHEA:38219]
  1-octadecanoyl-2-(5Z,8Z,11Z,14Z-eicosatetraenoyl)-sn-glycerol + (9Z)-octadecenoyl-CoA = 1-octadecanoyl-2-(5Z,8Z,11Z,14Z)-eicosatetraenoyl-3-(9Z)-octadecenoyl-sn-glycerol + CoA [RHEA:38307]
  2-(9Z-octadecenoyl)-glycerol + hexadecanoyl-CoA = 1-hexadecanoyl-2-(9Z-octadecenoyl)-sn-glycerol + CoA [RHEA:38071]
  all-trans-retinol + an acyl-CoA = an all-trans-retinyl ester + CoA [RHEA:11488]
  1-O-(9Z-octadecyl)-3-(9Z-octadecenoyl)-glycerol + (9Z)-octadecenoyl-CoA = 1-O-(9Z-octadecenyl)-2,3-di-(9Z-octadecenoyl)glycerol + CoA [RHEA:55344]
  all-trans-retinol + hexadecanoyl-CoA = all-trans-retinyl hexadecanoate + CoA [RHEA:38175]
  an acyl-CoA + a 1,2-diacyl-sn-glycerol = a triacyl-sn-glycerol + CoA [RHEA:10868]
  1,3-di-(9Z-octadecenoyl)-glycerol + (9Z)-octadecenoyl-CoA = 1,2,3-tri-(9Z-octadecenoyl)-glycerol + CoA [RHEA:38435]
  2-(9Z-octadecenoyl)-glycerol + (9Z)-octadecenoyl-CoA = 1,2-di-(9Z-octadecenoyl)-sn-glycerol + CoA [RHEA:37911]
  1-(9Z-octadecenoyl)-glycerol + (9Z)-octadecenoyl-CoA = 1,2-di-(9Z-octadecenoyl)-glycerol + CoA [RHEA:37915]
  1-O-(9Z-octadecenyl)-glycerol + (9Z)-octadecenoyl-CoA = 1-O-(9Z-octadecyl)-3-(9Z-octadecenoyl)-glycerol + CoA [RHEA:55340]
  2,3-di-(9Z)-octadecenoyl-sn-glycerol + (9Z)-octadecenoyl-CoA = 1,2,3-tri-(9Z-octadecenoyl)-glycerol + CoA [RHEA:38439]
  1,2-di-(9Z-octadecenoyl)-sn-glycerol + hexadecanoyl-CoA = 1,2-di-(9Z)-octadecenoyl-3-hexadecanoyl-sn-glycerol + CoA [RHEA:38163]
Member: diacylglycerol O-acyltransferase (EC 2.3.1.20); retinol O-fatty-acyltransferase (EC 2.3.1.76). Genes: DGAT1 (A0A1A8AIZ7)
  2,3-di-(9Z)-octadecenoyl-sn-glycerol + (9Z)-octadecenoyl-CoA = 1,2,3-tri-(9Z-octadecenoyl)-glycerol + CoA [RHEA:38439]
  1,3-di-(9Z-octadecenoyl)-glycerol + (9Z)-octadecenoyl-CoA = 1,2,3-tri-(9Z-octadecenoyl)-glycerol + CoA [RHEA:38435]
  hexadecane-1,2-diol + hexadecanoyl-CoA = 2-hydroxyhexadecyl hexadecanoate + CoA [RHEA:38171]
  all-trans-retinol + hexadecanoyl-CoA = all-trans-retinyl hexadecanoate + CoA [RHEA:38175]
  2-(9Z-octadecenoyl)-glycerol + (9Z)-octadecenoyl-CoA = 1,2-di-(9Z-octadecenoyl)-sn-glycerol + CoA [RHEA:37911]
  1-(9Z-octadecenoyl)-glycerol + (9Z)-octadecenoyl-CoA = 1,2-di-(9Z-octadecenoyl)-glycerol + CoA [RHEA:37915]
  an acyl-CoA + a 1,2-diacyl-sn-glycerol = a triacyl-sn-glycerol + CoA [RHEA:10868]
  1-O-(9Z-octadecyl)-3-(9Z-octadecenoyl)-glycerol + (9Z)-octadecenoyl-CoA = 1-O-(9Z-octadecenyl)-2,3-di-(9Z-octadecenoyl)glycerol + CoA [RHEA:55344]
  1,2-di-(9Z-octadecenoyl)-sn-glycerol + (9Z)-octadecenoyl-CoA = 1,2,3-tri-(9Z-octadecenoyl)-glycerol + CoA [RHEA:38219]
  1,2-di-(9Z-octadecenoyl)-sn-glycerol + hexadecanoyl-CoA = 1,2-di-(9Z)-octadecenoyl-3-hexadecanoyl-sn-glycerol + CoA [RHEA:38163]
  1-O-(9Z-octadecenyl)-glycerol + (9Z)-octadecenoyl-CoA = 1-O-(9Z-octadecyl)-3-(9Z-octadecenoyl)-glycerol + CoA [RHEA:55340]
  hexadecane-1,2-diol + 2 hexadecanoyl-CoA = 1,2-O,O-dihexadecanoyl-1,2-hexadecanediol + 2 CoA [RHEA:38211]
  13-cis-retinol + hexadecanoyl-CoA = 13-cis-retinyl hexadecanoate + CoA [RHEA:55296]
  1-octadecanoyl-2-(5Z,8Z,11Z,14Z-eicosatetraenoyl)-sn-glycerol + (9Z)-octadecenoyl-CoA = 1-octadecanoyl-2-(5Z,8Z,11Z,14Z)-eicosatetraenoyl-3-(9Z)-octadecenoyl-sn-glycerol + CoA [RHEA:38307]
  all-trans-retinol + an acyl-CoA = an all-trans-retinyl ester + CoA [RHEA:11488]
  2-(9Z-octadecenoyl)-glycerol + hexadecanoyl-CoA = 1-hexadecanoyl-2-(9Z-octadecenoyl)-sn-glycerol + CoA [RHEA:38071]
  hexadecan-1-ol + hexadecanoyl-CoA = hexadecyl hexadecanoate + CoA [RHEA:38167]
  1,2-di-(9Z-octadecenoyl)-glycerol + (9Z)-octadecenoate + H(+) = 1,2,3-tri-(9Z-octadecenoyl)-glycerol + H2O [RHEA:38379]
Member: diacylglycerol kinase (ATP) (EC 2.7.1.107). Genes: ENSNFUG00015006240.1 (A0A8C6L1J6), DGKZ (A0A8C6PQL1)
  1,2-di-(9Z-octadecenoyl)-sn-glycerol + ATP = 1,2-di-(9Z-octadecenoyl)-sn-glycero-3-phosphate + ADP + H(+) [RHEA:40327]
  a 1,2-diacyl-sn-glycerol + ATP = a 1,2-diacyl-sn-glycero-3-phosphate + ADP + H(+) [RHEA:10272]
Member: diacylglycerol kinase (ATP) (EC 2.7.1.107); acylglycerol kinase (EC 2.7.1.94); ceramide kinase (EC 2.7.1.138). Genes: AGK (A0A8C6KYT2)
  1,2-di-(9Z-octadecenoyl)-sn-glycerol + ATP = 1,2-di-(9Z-octadecenoyl)-sn-glycero-3-phosphate + ADP + H(+) [RHEA:40327]
  a 1,2-diacyl-sn-glycerol + ATP = a 1,2-diacyl-sn-glycero-3-phosphate + ADP + H(+) [RHEA:10272]
  a monoacylglycerol + ATP = a monoacyl-sn-glycero-3-phosphate + ADP + H(+) [RHEA:19293]
  a 1-acyl-sn-glycerol + ATP = a 1-acyl-sn-glycero-3-phosphate + ADP + H(+) [RHEA:33747]
  1-(5Z,8Z,11Z,14Z-eicosatetraenoyl)-sn-glycerol + ATP = 1-(5Z,8Z,11Z,14Z-eicosatetraenoyl)-sn-glycero-3-phosphate + ADP + H(+) [RHEA:43328]
  a 2-acylglycerol + ATP = a 2-acyl-sn-glycerol 3-phosphate + ADP + H(+) [RHEA:39847]
  an N-acylsphing-4-enine + ATP = an N-acylsphing-4-enine 1-phosphate + ADP + H(+) [RHEA:17929]
  1-(9Z-octadecenoyl)-sn-glycerol + ATP = 1-(9Z-octadecenoyl)-sn-glycero-3-phosphate + ADP + H(+) [RHEA:41079]
  1-hexadecanoyl-sn-glycerol + ATP = 1-hexadecanoyl-sn-glycero-3-phosphate + ADP + H(+) [RHEA:43308]
  N-(hexanoyl)sphing-4-enine + ATP = N-hexanoylsphing-4-enine 1-phosphate + ADP + H(+) [RHEA:43312]
  2-(5Z,8Z,11Z,14Z-eicosatetraenoyl)-glycerol + ATP = 2-(5Z,8Z,11Z,14Z-eicosatetraenoyl)-sn-glycero-3-phosphate + ADP + H(+) [RHEA:43316]
Member: diacylglycerol kinase (ATP) (EC 2.7.1.107); acylglycerol kinase (EC 2.7.1.94); ceramide kinase (EC 2.7.1.138). Genes: AGK (A0A8C6L2E4)
  1,2-di-(9Z-octadecenoyl)-sn-glycerol + ATP = 1,2-di-(9Z-octadecenoyl)-sn-glycero-3-phosphate + ADP + H(+) [RHEA:40327]
  a 1,2-diacyl-sn-glycerol + ATP = a 1,2-diacyl-sn-glycero-3-phosphate + ADP + H(+) [RHEA:10272]
  a 1-acyl-sn-glycerol + ATP = a 1-acyl-sn-glycero-3-phosphate + ADP + H(+) [RHEA:33747]
  1-(5Z,8Z,11Z,14Z-eicosatetraenoyl)-sn-glycerol + ATP = 1-(5Z,8Z,11Z,14Z-eicosatetraenoyl)-sn-glycero-3-phosphate + ADP + H(+) [RHEA:43328]
  a 2-acylglycerol + ATP = a 2-acyl-sn-glycerol 3-phosphate + ADP + H(+) [RHEA:39847]
  a monoacylglycerol + ATP = a monoacyl-sn-glycero-3-phosphate + ADP + H(+) [RHEA:19293]
  1-(9Z-octadecenoyl)-sn-glycerol + ATP = 1-(9Z-octadecenoyl)-sn-glycero-3-phosphate + ADP + H(+) [RHEA:41079]
  an N-acylsphing-4-enine + ATP = an N-acylsphing-4-enine 1-phosphate + ADP + H(+) [RHEA:17929]
  1-hexadecanoyl-sn-glycerol + ATP = 1-hexadecanoyl-sn-glycero-3-phosphate + ADP + H(+) [RHEA:43308]
  N-(hexanoyl)sphing-4-enine + ATP = N-hexanoylsphing-4-enine 1-phosphate + ADP + H(+) [RHEA:43312]
  2-(5Z,8Z,11Z,14Z-eicosatetraenoyl)-glycerol + ATP = 2-(5Z,8Z,11Z,14Z-eicosatetraenoyl)-sn-glycero-3-phosphate + ADP + H(+) [RHEA:43316]
Member: diacylglycerol kinase (ATP) (EC 2.7.1.107); ceramide kinase (EC 2.7.1.138); acylglycerol kinase (EC 2.7.1.94). Genes: AGK (A0A1A8U377)
  1,2-di-(9Z-octadecenoyl)-sn-glycerol + ATP = 1,2-di-(9Z-octadecenoyl)-sn-glycero-3-phosphate + ADP + H(+) [RHEA:40327]
  a 1,2-diacyl-sn-glycerol + ATP = a 1,2-diacyl-sn-glycero-3-phosphate + ADP + H(+) [RHEA:10272]
  a 1-acyl-sn-glycerol + ATP = a 1-acyl-sn-glycero-3-phosphate + ADP + H(+) [RHEA:33747]
  1-(5Z,8Z,11Z,14Z-eicosatetraenoyl)-sn-glycerol + ATP = 1-(5Z,8Z,11Z,14Z-eicosatetraenoyl)-sn-glycero-3-phosphate + ADP + H(+) [RHEA:43328]
  1-(9Z-octadecenoyl)-sn-glycerol + ATP = 1-(9Z-octadecenoyl)-sn-glycero-3-phosphate + ADP + H(+) [RHEA:41079]
  an N-acylsphing-4-enine + ATP = an N-acylsphing-4-enine 1-phosphate + ADP + H(+) [RHEA:17929]
  1-hexadecanoyl-sn-glycerol + ATP = 1-hexadecanoyl-sn-glycero-3-phosphate + ADP + H(+) [RHEA:43308]
  N-(hexanoyl)sphing-4-enine + ATP = N-hexanoylsphing-4-enine 1-phosphate + ADP + H(+) [RHEA:43312]
  2-(5Z,8Z,11Z,14Z-eicosatetraenoyl)-glycerol + ATP = 2-(5Z,8Z,11Z,14Z-eicosatetraenoyl)-sn-glycero-3-phosphate + ADP + H(+) [RHEA:43316]
  a 2-acylglycerol + ATP = a 2-acyl-sn-glycerol 3-phosphate + ADP + H(+) [RHEA:39847]
  a monoacylglycerol + ATP = a monoacyl-sn-glycero-3-phosphate + ADP + H(+) [RHEA:19293]
Member: diacylglycerol kinase (ATP) (EC 2.7.1.107). Genes: DGKI (A0A8C6LA62), DGKZ (A0A8C6PPN8)
  1,2-di-(9Z-octadecenoyl)-sn-glycerol + ATP = 1,2-di-(9Z-octadecenoyl)-sn-glycero-3-phosphate + ADP + H(+) [RHEA:40327]
  a 1,2-diacyl-sn-glycerol + ATP = a 1,2-diacyl-sn-glycero-3-phosphate + ADP + H(+) [RHEA:10272]
  1-octadecanoyl-2-(5Z,8Z,11Z,14Z-eicosatetraenoyl)-sn-glycerol + ATP = 1-octadecanoyl-2-(5Z,8Z,11Z,14Z-eicosatetraenoyl)-sn-glycero-3-phosphate + ADP + H(+) [RHEA:40323]
Member: diacylglycerol kinase (ATP) (EC 2.7.1.107). Genes: DGKA (A0A1A8ARC2), DGKB (A0A8C6MAF3), LOC107389555 (A0A8C6PDB4)
  1,2-di-(9Z-octadecenoyl)-sn-glycerol + ATP = 1,2-di-(9Z-octadecenoyl)-sn-glycero-3-phosphate + ADP + H(+) [RHEA:40327]
  a 1,2-diacyl-sn-glycerol + ATP = a 1,2-diacyl-sn-glycero-3-phosphate + ADP + H(+) [RHEA:10272]
  1-octadecanoyl-2-(5Z,8Z,11Z,14Z-eicosatetraenoyl)-sn-glycerol + ATP = 1-octadecanoyl-2-(5Z,8Z,11Z,14Z-eicosatetraenoyl)-sn-glycero-3-phosphate + ADP + H(+) [RHEA:40323]
  1,2-didecanoyl-sn-glycerol + ATP = 1,2-didecanoyl-sn-glycero-3-phosphate + ADP + H(+) [RHEA:43428]
Member: diacylglycerol kinase (ATP) (EC 2.7.1.107); alkylglycerol kinase (EC 2.7.1.93). Genes: DGKA (A0A8C6PCC9)
  1,2-di-(9Z-octadecenoyl)-sn-glycerol + ATP = 1,2-di-(9Z-octadecenoyl)-sn-glycero-3-phosphate + ADP + H(+) [RHEA:40327]
  a 1,2-diacyl-sn-glycerol + ATP = a 1,2-diacyl-sn-glycero-3-phosphate + ADP + H(+) [RHEA:10272]
  1-octadecanoyl-2-(5Z,8Z,11Z,14Z-eicosatetraenoyl)-sn-glycerol + ATP = 1-octadecanoyl-2-(5Z,8Z,11Z,14Z-eicosatetraenoyl)-sn-glycero-3-phosphate + ADP + H(+) [RHEA:40323]
  1,2-didecanoyl-sn-glycerol + ATP = 1,2-didecanoyl-sn-glycero-3-phosphate + ADP + H(+) [RHEA:43428]
  a 1-O-alkyl-sn-glycerol + ATP = a 1-O-alkyl-sn-glycero-3-phosphate + ADP + H(+) [RHEA:16937]
  1-O-hexadecyl-2-acetyl-sn-glycerol + ATP = 1-O-hexadecyl-2-acetyl-sn-glycero-3-phosphate + ADP + H(+) [RHEA:41676]
  1-O-hexadecyl-sn-glycerol + ATP = 1-O-hexadecyl-sn-glycero-3-phosphate + ADP + H(+) [RHEA:41672]
  1-O-alkyl-2-acyl-sn-glycerol + ATP = 1-O-alkyl-2-acyl-sn-glycero-3-phosphate + ADP + H(+) [RHEA:44072]
  1-O-hexadecyl-2-(5Z,8Z,11Z,14Z-eicosatetraenoyl)-sn-glycerol + ATP = 1-O-hexadecyl-2-(5Z,8Z,11Z,14Z-eicosatetraenoyl)-sn-glycero-3-phosphate + ADP + H(+) [RHEA:40403]
  1-hexadecanoyl-2-(9Z-octadecenoyl)-sn-glycerol + ATP = 1-hexadecanoyl-2-(9Z-octadecenoyl)-sn-glycero-3-phosphate + ADP + H(+) [RHEA:43416]
  1-O-hexadecyl-2-(9Z-octadecenoyl)-sn-glycerol + ATP = 1-O-hexadecyl-2-(9Z-octadecenoyl)-sn-glycero-3-phosphate + ADP + H(+) [RHEA:40407]
  2-(9Z-octadecenoyl)-glycerol + ATP = 2-(9Z-octadecenoyl)-sn-glycero-3-phosphate + ADP + H(+) [RHEA:63328]
  1,2-dihexadecanoyl-sn-glycerol + ATP = 1,2-dihexadecanoyl-sn-glycero-3-phosphate + ADP + H(+) [RHEA:63324]
Member: diacylglycerol kinase (ATP) (EC 2.7.1.107); alkylglycerol kinase (EC 2.7.1.93). Genes: DGKZ (A0A8C6VWV4)
  1,2-di-(9Z-octadecenoyl)-sn-glycerol + ATP = 1,2-di-(9Z-octadecenoyl)-sn-glycero-3-phosphate + ADP + H(+) [RHEA:40327]
  a 1,2-diacyl-sn-glycerol + ATP = a 1,2-diacyl-sn-glycero-3-phosphate + ADP + H(+) [RHEA:10272]
  1-octadecanoyl-2-(5Z,8Z,11Z,14Z-eicosatetraenoyl)-sn-glycerol + ATP = 1-octadecanoyl-2-(5Z,8Z,11Z,14Z-eicosatetraenoyl)-sn-glycero-3-phosphate + ADP + H(+) [RHEA:40323]
  1,2-didecanoyl-sn-glycerol + ATP = 1,2-didecanoyl-sn-glycero-3-phosphate + ADP + H(+) [RHEA:43428]
  1-O-hexadecyl-sn-glycerol + ATP = 1-O-hexadecyl-sn-glycero-3-phosphate + ADP + H(+) [RHEA:41672]
  1-O-hexadecyl-2-acetyl-sn-glycerol + ATP = 1-O-hexadecyl-2-acetyl-sn-glycero-3-phosphate + ADP + H(+) [RHEA:41676]
  a 1-O-alkyl-sn-glycerol + ATP = a 1-O-alkyl-sn-glycero-3-phosphate + ADP + H(+) [RHEA:16937]
  1-O-alkyl-2-acyl-sn-glycerol + ATP = 1-O-alkyl-2-acyl-sn-glycero-3-phosphate + ADP + H(+) [RHEA:44072]
  1-O-hexadecyl-2-(9Z-octadecenoyl)-sn-glycerol + ATP = 1-O-hexadecyl-2-(9Z-octadecenoyl)-sn-glycero-3-phosphate + ADP + H(+) [RHEA:40407]
  1-O-hexadecyl-2-(5Z,8Z,11Z,14Z-eicosatetraenoyl)-sn-glycerol + ATP = 1-O-hexadecyl-2-(5Z,8Z,11Z,14Z-eicosatetraenoyl)-sn-glycero-3-phosphate + ADP + H(+) [RHEA:40403]
  1-hexadecanoyl-2-(9Z-octadecenoyl)-sn-glycerol + ATP = 1-hexadecanoyl-2-(9Z-octadecenoyl)-sn-glycero-3-phosphate + ADP + H(+) [RHEA:43416]
  1,2-di-(5Z,8Z,11Z,14Z)-eicosatetraenoyl-sn-glycerol + ATP = 1,2-di-(5Z,8Z,11Z,14Z)-eicosatetraenoyl-sn-glycero-3-phosphate + ADP + H(+) [RHEA:40351]
  1-eicosanoyl-2-(5Z,8Z,11Z,14Z)-eicosatetraenoyl-sn-glycerol + ATP = 1-eicosanoyl-2-(5Z,8Z,11Z,14Z)-eicosatetraenoyl-sn-glycero-3-phosphate + ADP + H(+) [RHEA:40331]
  1-hexadecanoyl-2-(5Z,8Z,11Z,14Z-eicosatetraenoyl)-sn-glycerol + ATP = 1-hexadecanoyl-2-(5Z,8Z,11Z,14Z-eicosatetraenoyl)-sn-glycero-3-phosphate + ADP + H(+) [RHEA:40335]
  1,2-ditetradecanoyl-sn-glycerol + ATP = 1,2-ditetradecanoyl-sn-glycero-3-phosphate + ADP + H(+) [RHEA:43444]
  1-(9Z-octadecenoyl)-2-hexadecanoyl-sn-glycerol + ATP = 1-(9Z)-octadecenoyl-2-hexadecanoyl-sn-glycero-3-phosphate + ADP + H(+) [RHEA:43420]
  1-octadecanoyl-2-(9Z-octadecenoyl)-sn-glycerol + ATP = 1-octadecanoyl-2-(9Z-octadecenoyl)-sn-glycero-3-phosphate + ADP + H(+) [RHEA:43424]
  1-octadecanoyl-2-(4Z,7Z,10Z,13Z,16Z,19Z-docosahexaenoyl)-sn-glycerol + ATP = 1-octadecanoyl-2-(4Z,7Z,10Z,13Z,16Z,19Z-docosahexaenoyl)-sn-glycero-3-phosphate + ADP + H(+) [RHEA:40359]
Member: diacylglycerol kinase (ATP) (EC 2.7.1.107); alkylglycerol kinase (EC 2.7.1.93). Genes: DGKA (A0A8C6PAY1)
  1,2-di-(9Z-octadecenoyl)-sn-glycerol + ATP = 1,2-di-(9Z-octadecenoyl)-sn-glycero-3-phosphate + ADP + H(+) [RHEA:40327]
  a 1,2-diacyl-sn-glycerol + ATP = a 1,2-diacyl-sn-glycero-3-phosphate + ADP + H(+) [RHEA:10272]
  1-octadecanoyl-2-(5Z,8Z,11Z,14Z-eicosatetraenoyl)-sn-glycerol + ATP = 1-octadecanoyl-2-(5Z,8Z,11Z,14Z-eicosatetraenoyl)-sn-glycero-3-phosphate + ADP + H(+) [RHEA:40323]
  1,2-didecanoyl-sn-glycerol + ATP = 1,2-didecanoyl-sn-glycero-3-phosphate + ADP + H(+) [RHEA:43428]
  1-O-hexadecyl-sn-glycerol + ATP = 1-O-hexadecyl-sn-glycero-3-phosphate + ADP + H(+) [RHEA:41672]
  1-O-hexadecyl-2-acetyl-sn-glycerol + ATP = 1-O-hexadecyl-2-acetyl-sn-glycero-3-phosphate + ADP + H(+) [RHEA:41676]
  1-O-alkyl-2-acyl-sn-glycerol + ATP = 1-O-alkyl-2-acyl-sn-glycero-3-phosphate + ADP + H(+) [RHEA:44072]
  a 1-O-alkyl-sn-glycerol + ATP = a 1-O-alkyl-sn-glycero-3-phosphate + ADP + H(+) [RHEA:16937]
  1-O-hexadecyl-2-(9Z-octadecenoyl)-sn-glycerol + ATP = 1-O-hexadecyl-2-(9Z-octadecenoyl)-sn-glycero-3-phosphate + ADP + H(+) [RHEA:40407]
  1-O-hexadecyl-2-(5Z,8Z,11Z,14Z-eicosatetraenoyl)-sn-glycerol + ATP = 1-O-hexadecyl-2-(5Z,8Z,11Z,14Z-eicosatetraenoyl)-sn-glycero-3-phosphate + ADP + H(+) [RHEA:40403]
  1-hexadecanoyl-2-(9Z-octadecenoyl)-sn-glycerol + ATP = 1-hexadecanoyl-2-(9Z-octadecenoyl)-sn-glycero-3-phosphate + ADP + H(+) [RHEA:43416]
  2-(9Z-octadecenoyl)-glycerol + ATP = 2-(9Z-octadecenoyl)-sn-glycero-3-phosphate + ADP + H(+) [RHEA:63328]
  1,2-dihexadecanoyl-sn-glycerol + ATP = 1,2-dihexadecanoyl-sn-glycero-3-phosphate + ADP + H(+) [RHEA:63324]
Member: diacylglycerol kinase (ATP) (EC 2.7.1.107); alkylglycerol kinase (EC 2.7.1.93). Genes: DGKA (A0A1A8UP95)
  1,2-di-(9Z-octadecenoyl)-sn-glycerol + ATP = 1,2-di-(9Z-octadecenoyl)-sn-glycero-3-phosphate + ADP + H(+) [RHEA:40327]
  a 1,2-diacyl-sn-glycerol + ATP = a 1,2-diacyl-sn-glycero-3-phosphate + ADP + H(+) [RHEA:10272]
  1-octadecanoyl-2-(5Z,8Z,11Z,14Z-eicosatetraenoyl)-sn-glycerol + ATP = 1-octadecanoyl-2-(5Z,8Z,11Z,14Z-eicosatetraenoyl)-sn-glycero-3-phosphate + ADP + H(+) [RHEA:40323]
  1,2-didecanoyl-sn-glycerol + ATP = 1,2-didecanoyl-sn-glycero-3-phosphate + ADP + H(+) [RHEA:43428]
  1-O-hexadecyl-2-acetyl-sn-glycerol + ATP = 1-O-hexadecyl-2-acetyl-sn-glycero-3-phosphate + ADP + H(+) [RHEA:41676]
  1-O-hexadecyl-sn-glycerol + ATP = 1-O-hexadecyl-sn-glycero-3-phosphate + ADP + H(+) [RHEA:41672]
  a 1-O-alkyl-sn-glycerol + ATP = a 1-O-alkyl-sn-glycero-3-phosphate + ADP + H(+) [RHEA:16937]
  1-O-alkyl-2-acyl-sn-glycerol + ATP = 1-O-alkyl-2-acyl-sn-glycero-3-phosphate + ADP + H(+) [RHEA:44072]
  1-O-hexadecyl-2-(9Z-octadecenoyl)-sn-glycerol + ATP = 1-O-hexadecyl-2-(9Z-octadecenoyl)-sn-glycero-3-phosphate + ADP + H(+) [RHEA:40407]
  1-O-hexadecyl-2-(5Z,8Z,11Z,14Z-eicosatetraenoyl)-sn-glycerol + ATP = 1-O-hexadecyl-2-(5Z,8Z,11Z,14Z-eicosatetraenoyl)-sn-glycero-3-phosphate + ADP + H(+) [RHEA:40403]
  1-hexadecanoyl-2-(9Z-octadecenoyl)-sn-glycerol + ATP = 1-hexadecanoyl-2-(9Z-octadecenoyl)-sn-glycero-3-phosphate + ADP + H(+) [RHEA:43416]
  2-(9Z-octadecenoyl)-glycerol + ATP = 2-(9Z-octadecenoyl)-sn-glycero-3-phosphate + ADP + H(+) [RHEA:63328]
  1,2-dihexadecanoyl-sn-glycerol + ATP = 1,2-dihexadecanoyl-sn-glycero-3-phosphate + ADP + H(+) [RHEA:63324]
Member: diacylglycerol kinase (ATP) (EC 2.7.1.107); alkylglycerol kinase (EC 2.7.1.93). Genes: DGKA (A0A8C6PB63)
  1,2-di-(9Z-octadecenoyl)-sn-glycerol + ATP = 1,2-di-(9Z-octadecenoyl)-sn-glycero-3-phosphate + ADP + H(+) [RHEA:40327]
  a 1,2-diacyl-sn-glycerol + ATP = a 1,2-diacyl-sn-glycero-3-phosphate + ADP + H(+) [RHEA:10272]
  1-octadecanoyl-2-(5Z,8Z,11Z,14Z-eicosatetraenoyl)-sn-glycerol + ATP = 1-octadecanoyl-2-(5Z,8Z,11Z,14Z-eicosatetraenoyl)-sn-glycero-3-phosphate + ADP + H(+) [RHEA:40323]
  1,2-didecanoyl-sn-glycerol + ATP = 1,2-didecanoyl-sn-glycero-3-phosphate + ADP + H(+) [RHEA:43428]
  1-O-alkyl-2-acyl-sn-glycerol + ATP = 1-O-alkyl-2-acyl-sn-glycero-3-phosphate + ADP + H(+) [RHEA:44072]
  1-O-hexadecyl-2-acetyl-sn-glycerol + ATP = 1-O-hexadecyl-2-acetyl-sn-glycero-3-phosphate + ADP + H(+) [RHEA:41676]
  a 1-O-alkyl-sn-glycerol + ATP = a 1-O-alkyl-sn-glycero-3-phosphate + ADP + H(+) [RHEA:16937]
  1-O-hexadecyl-sn-glycerol + ATP = 1-O-hexadecyl-sn-glycero-3-phosphate + ADP + H(+) [RHEA:41672]
  1-O-hexadecyl-2-(5Z,8Z,11Z,14Z-eicosatetraenoyl)-sn-glycerol + ATP = 1-O-hexadecyl-2-(5Z,8Z,11Z,14Z-eicosatetraenoyl)-sn-glycero-3-phosphate + ADP + H(+) [RHEA:40403]
  1-hexadecanoyl-2-(9Z-octadecenoyl)-sn-glycerol + ATP = 1-hexadecanoyl-2-(9Z-octadecenoyl)-sn-glycero-3-phosphate + ADP + H(+) [RHEA:43416]
  1-O-hexadecyl-2-(9Z-octadecenoyl)-sn-glycerol + ATP = 1-O-hexadecyl-2-(9Z-octadecenoyl)-sn-glycero-3-phosphate + ADP + H(+) [RHEA:40407]
  1,2-dihexadecanoyl-sn-glycerol + ATP = 1,2-dihexadecanoyl-sn-glycero-3-phosphate + ADP + H(+) [RHEA:63324]
  2-(9Z-octadecenoyl)-glycerol + ATP = 2-(9Z-octadecenoyl)-sn-glycero-3-phosphate + ADP + H(+) [RHEA:63328]
Member: diacylglycerol kinase (ATP) (EC 2.7.1.107). Genes: DGKE (A0A8C6VT68)
  1,2-di-(9Z-octadecenoyl)-sn-glycerol + ATP = 1,2-di-(9Z-octadecenoyl)-sn-glycero-3-phosphate + ADP + H(+) [RHEA:40327]
  a 1,2-diacyl-sn-glycerol + ATP = a 1,2-diacyl-sn-glycero-3-phosphate + ADP + H(+) [RHEA:10272]
  1-octadecanoyl-2-(9Z,12Z)-octadecadienoyl-sn-glycerol + ATP = 1-octadecanoyl-2-(9Z,12Z-octadecadienoyl)-sn-glycero-3-phosphate + ADP + H(+) [RHEA:40339]
  1-eicosanoyl-2-(5Z,8Z,11Z,14Z)-eicosatetraenoyl-sn-glycerol + ATP = 1-eicosanoyl-2-(5Z,8Z,11Z,14Z)-eicosatetraenoyl-sn-glycero-3-phosphate + ADP + H(+) [RHEA:40331]
  1,2-di-(5Z,8Z,11Z,14Z)-eicosatetraenoyl-sn-glycerol + ATP = 1,2-di-(5Z,8Z,11Z,14Z)-eicosatetraenoyl-sn-glycero-3-phosphate + ADP + H(+) [RHEA:40351]
  1-hexadecanoyl-2-(5Z,8Z,11Z,14Z-eicosatetraenoyl)-sn-glycerol + ATP = 1-hexadecanoyl-2-(5Z,8Z,11Z,14Z-eicosatetraenoyl)-sn-glycero-3-phosphate + ADP + H(+) [RHEA:40335]
  1,2-di-(9Z,12Z-octadecadienoyl)-sn-glycerol + ATP = 1,2-di-(9Z,12Z-octadecadienoyl)-sn-glycero-3-phosphate + ADP + H(+) [RHEA:40355]
Member: diacylglycerol kinase (ATP) (EC 2.7.1.107). Genes: DGKE (A0A8C6VT72)
  1,2-di-(9Z-octadecenoyl)-sn-glycerol + ATP = 1,2-di-(9Z-octadecenoyl)-sn-glycero-3-phosphate + ADP + H(+) [RHEA:40327]
  a 1,2-diacyl-sn-glycerol + ATP = a 1,2-diacyl-sn-glycero-3-phosphate + ADP + H(+) [RHEA:10272]
  1-octadecanoyl-2-(9Z,12Z)-octadecadienoyl-sn-glycerol + ATP = 1-octadecanoyl-2-(9Z,12Z-octadecadienoyl)-sn-glycero-3-phosphate + ADP + H(+) [RHEA:40339]
  1-hexadecanoyl-2-(5Z,8Z,11Z,14Z-eicosatetraenoyl)-sn-glycerol + ATP = 1-hexadecanoyl-2-(5Z,8Z,11Z,14Z-eicosatetraenoyl)-sn-glycero-3-phosphate + ADP + H(+) [RHEA:40335]
  1,2-di-(5Z,8Z,11Z,14Z)-eicosatetraenoyl-sn-glycerol + ATP = 1,2-di-(5Z,8Z,11Z,14Z)-eicosatetraenoyl-sn-glycero-3-phosphate + ADP + H(+) [RHEA:40351]
  1-eicosanoyl-2-(5Z,8Z,11Z,14Z)-eicosatetraenoyl-sn-glycerol + ATP = 1-eicosanoyl-2-(5Z,8Z,11Z,14Z)-eicosatetraenoyl-sn-glycero-3-phosphate + ADP + H(+) [RHEA:40331]
  1,2-di-(9Z,12Z-octadecadienoyl)-sn-glycerol + ATP = 1,2-di-(9Z,12Z-octadecadienoyl)-sn-glycero-3-phosphate + ADP + H(+) [RHEA:40355]
Member: diacylglycerol kinase (ATP) (EC 2.7.1.107). Genes: DGKE (A0A8C6P639)
  1,2-di-(9Z-octadecenoyl)-sn-glycerol + ATP = 1,2-di-(9Z-octadecenoyl)-sn-glycero-3-phosphate + ADP + H(+) [RHEA:40327]
  a 1,2-diacyl-sn-glycerol + ATP = a 1,2-diacyl-sn-glycero-3-phosphate + ADP + H(+) [RHEA:10272]
  1-octadecanoyl-2-(9Z,12Z)-octadecadienoyl-sn-glycerol + ATP = 1-octadecanoyl-2-(9Z,12Z-octadecadienoyl)-sn-glycero-3-phosphate + ADP + H(+) [RHEA:40339]
  1,2-di-(5Z,8Z,11Z,14Z)-eicosatetraenoyl-sn-glycerol + ATP = 1,2-di-(5Z,8Z,11Z,14Z)-eicosatetraenoyl-sn-glycero-3-phosphate + ADP + H(+) [RHEA:40351]
  1-hexadecanoyl-2-(5Z,8Z,11Z,14Z-eicosatetraenoyl)-sn-glycerol + ATP = 1-hexadecanoyl-2-(5Z,8Z,11Z,14Z-eicosatetraenoyl)-sn-glycero-3-phosphate + ADP + H(+) [RHEA:40335]
  1-eicosanoyl-2-(5Z,8Z,11Z,14Z)-eicosatetraenoyl-sn-glycerol + ATP = 1-eicosanoyl-2-(5Z,8Z,11Z,14Z)-eicosatetraenoyl-sn-glycero-3-phosphate + ADP + H(+) [RHEA:40331]
  1,2-di-(9Z,12Z-octadecadienoyl)-sn-glycerol + ATP = 1,2-di-(9Z,12Z-octadecadienoyl)-sn-glycero-3-phosphate + ADP + H(+) [RHEA:40355]

Pathway: glycerolipid metabolism (lipid metabolism) in Nothobranchius furzeri.
